Organism: Corythaixoides concolor. Proteins placed by automatic annotation (unreviewed entries).

Sub-pathway: deamido-NAD(+) from nicotinate D-ribonucleotide
Step 1 of 1: nicotinate-nucleotide adenylyltransferase (EC 2.7.7.18); nicotinamide-nucleotide adenylyltransferase (EC 2.7.7.1). Genes: Nmnat3 (CORCON_R13682, A0A7L0F008), Nmnat1 (CORCON_R00264, A0A7L0F5W0)
  nicotinate beta-D-ribonucleotide + ATP + H(+) = deamido-NAD(+) + diphosphate [RHEA:22860]
  beta-nicotinamide D-ribonucleotide + ATP + H(+) = diphosphate + NAD(+) [RHEA:21360]

Sub-pathway: nicotinamide D-ribonucleotide from 5-phospho-alpha-D-ribose 1-diphosphate and nicotinamide
Step 1 of 1: nicotinamide phosphoribosyltransferase (EC 2.4.2.12). Genes: Nampt (CORCON_R12366, A0A7L0F6Z4)
  beta-nicotinamide D-ribonucleotide + diphosphate = 5-phospho-alpha-D-ribose 1-diphosphate + nicotinamide + H(+) [RHEA:16149]

Not placed at a step:
Other members. Genes: Nadsyn1 (CORCON_R06665, A0A7L0FBK3)

Pathway: NAD(+) biosynthesis (cofactor biosynthesis) in Corythaixoides concolor.
